L-phenylalanine biosynthesis in Consotaella salsifontis

Class: Amino-acid biosynthesis. Proteins placed by automatic annotation (unreviewed entries).

Sub-pathway: phenylpyruvate from prephenate
Step 1 of 1: prephenate dehydratase (EC 4.2.1.51). Genes: SAMN05428963_108131 (A0A1T4S028)
  prephenate + H(+) = 3-phenylpyruvate + CO2 + H2O [RHEA:21648]
